Organism: Jhaorihella thermophila. Proteins placed by automatic annotation (unreviewed entries).

Sub-pathway: 5-phospho-alpha-D-ribose 1-diphosphate from D-ribose 5-phosphate (route I)
Step 1 of 1: ribose-phosphate diphosphokinase (EC 2.7.6.1). Genes: prs (SAMN05421751_10776, A0A1H5W2C0)
  D-ribose 5-phosphate + ATP = 5-phospho-alpha-D-ribose 1-diphosphate + AMP + H(+) [RHEA:15609]

Not placed at a step:
Member: phosphopentomutase (EC 5.4.2.7). Genes: deoB (SAMN05421751_105154, A0A1H5V4F5)
  alpha-D-ribose 1-phosphate = D-ribose 5-phosphate [RHEA:18793]
  2-deoxy-alpha-D-ribose 1-phosphate = 2-deoxy-D-ribose 5-phosphate [RHEA:27658]

Pathway: 5-phospho-alpha-D-ribose 1-diphosphate biosynthesis (metabolic intermediate biosynthesis) in Jhaorihella thermophila.
